# Monobactam biosynthesis - Swingsia samuiensis
KEGG pathway ssam00261
Organism: Swingsia samuiensis (Prokaryotes > Bacteria > Alphaproteobacteria > Swingsia)
Derived from the reference map by orthology, which does not show that the pathway is active here.
Class: Metabolism > Biosynthesis of other secondary metabolites

Monobactams are beta-lactam antibiotics containing a monocyclic beta-lactam nucleus, which is structurally different from penicillin and cephalosporin core structures with another fused ring. This diagram shows biosynthesis of nocardicin A, a naturally occurring monobactam, via the pentapeptide formed by condensation of L-4-hydroxyphenylglycine (L-pHPG), L-arginine and L-serine. Other naturally occurring monobactams are also shown but the biosynthetic pathway is not yet fully characterized. Sulfazecin and other 3-aminomonobactamic acid derivatives are derived from serine or threonine, and tabtoxinine-beta-lactam is a phytotoxin. Aztreonam, a synthetic monobactam originally isolated as SQ 26,180 from Chromobacterium violaceum, is the first clinically used monobactam.

## Reactions
* L-Aspartate => 4-Phospho-L-aspartate. ATP + L-Aspartate <=> ADP + 4-Phospho-L-aspartate (R00480, EC 2.7.2.4). Catalysed by aspartate kinase: E3D00_00200.
* Sulfate => Adenylyl sulfate. ATP + Sulfate <=> Diphosphate + Adenylyl sulfate (R00529, EC 2.7.7.4). Catalysed by bifunctional enzyme CysN/CysC: cysC (E3D00_04020).
* Pyruvate + L-Aspartate 4-semialdehyde => (2S,4S)-4-Hydroxy-2,3,4,5-tetrahydrodipicolinate. L-Aspartate 4-semialdehyde + Pyruvate <=> (2S,4S)-4-Hydroxy-2,3,4,5-tetrahydrodipicolinate + H2O (R10147, EC 4.3.3.7). Catalysed by 4-hydroxy-tetrahydrodipicolinate synthase: E3D00_00305.
* (2S,4S)-4-Hydroxy-2,3,4,5-tetrahydrodipicolinate => 2,3,4,5-Tetrahydrodipicolinate. 2,3,4,5-Tetrahydrodipicolinate + NAD+ + H2O <=> (2S,4S)-4-Hydroxy-2,3,4,5-tetrahydrodipicolinate + NADH + H+ (R04198, EC 1.17.1.8). Catalysed by 4-hydroxy-tetrahydrodipicolinate reductase: E3D00_05130.
* (2S,4S)-4-Hydroxy-2,3,4,5-tetrahydrodipicolinate => 2,3,4,5-Tetrahydrodipicolinate. 2,3,4,5-Tetrahydrodipicolinate + NADP+ + H2O <=> (2S,4S)-4-Hydroxy-2,3,4,5-tetrahydrodipicolinate + NADPH + H+ (R04199, EC 1.17.1.8). Catalysed by 4-hydroxy-tetrahydrodipicolinate reductase: E3D00_05130.

## Other genes on the map
* E3D00_05085: aspartate-semialdehyde dehydrogenase [K00133; EC 1.2.1.11]
